Organism: Medicago truncatula
Source: MtruncatulaCyc table of 20230103 (computationally predicted pathway/genome database)

Steps:
1. a [biotin carboxyl-carrier protein]-L-lysine + biotin + ATP => diphosphate + AMP + a [biotin carboxyl-carrier protein]-N6-biotinyl-L-lysine + H+ (EC 6.3.4.15)
   enzyme: biotin-[acetyl-CoA-carboxylase] ligase, encoded by MtrunA17_Chr3g0115071
2. 2 [biotin carboxyl-carrier protein]-N6-biotinyl-L-lysine => a [biotin carboxyl-carrier-protein dimer]-N6-biotinyl-L-lysine (spontaneous)
3. a [biotin carboxyl-carrier-protein dimer]-N6-biotinyl-L-lysine + hydrogen carbonate + ATP => phosphate + a [carboxyl-carrier protein dimer]-N6-carboxybiotinyl-L-lysine + ADP + H+ (EC 6.3.4.14)
   enzyme: biotin carboxylase, encoded by MtrunA17_Chr3g0115511, MtrunA17_Chr3g0115521, MtrunA17_Chr3g0115531, MtrunA17_Chr8g0389041
   follows step 4
4. acetyl-CoA + a [carboxyl-carrier protein dimer]-N6-carboxybiotinyl-L-lysine => malonyl-CoA + a [biotin carboxyl-carrier-protein dimer]-N6-biotinyl-L-lysine (EC 2.1.3.15)
   no enzyme is linked to this step in the database

Genes (5): MtrunA17_Chr3g0115071, MtrunA17_Chr3g0115511, MtrunA17_Chr3g0115521, MtrunA17_Chr3g0115531, MtrunA17_Chr8g0389041

Pathway name: biotin-carboxyl carrier protein assembly

Identifier: PWY0-1264
Synonyms: BCCP assembly; [biotin-carboxyl carrier protein]
Pathway class: Generation of Precursor Metabolites and Energy
Linked pathways: acetyl-CoA -> pyruvate decarboxylation to acetyl CoA I; malonyl-CoA -> fatty acid biosynthesis initiation (type II)
Evidence in the reference record: experimental

Summary (from the reference record of this pathway):
General Background Biotin-dependent carboxylases constitute a group of enzymes with many common features in structure and mechanism. These enzymes have been identified in prokaryotic and eukaryotic organisms. Some members of this family include acetyl-CoA carboxylase, propionyl-CoA carboxylase, pyruvate decarboxylase and the Propionibacterium freudenreichii transcarboxylase [PMID 8366018]. These enzymes are involved in various metabolic reactions such as lipogenesis, gluconeogenesis, and amino acid metabolism. Another group of bioin-dependent enzymes are the decarboxylases mediating sodium transport [PMID 2896195] (for an example, see biotin-dependent malonate decarboxylase from Malonomonas rubra). The different biotin-dependent enzymes have different architectures in different organisms. For example, eukaryotic acetyl-CoA carboxylases contain three functional modules in one large polypeptide (biotin carboxylase/biotin-carboxyl-carrier protein/carboxyltransferase), eukaryotic propionyl-CoA-carboxylases and bifunctional acetyl/propionyl-CoA carboxylases of Mycobacteria are composed of a coupled biotin carboxylase/biotin-carboxyl-carrier protein polypeptide and separate carboxyltransferase proteins, while all the subunits of Escherichia coli acetyl-CoA carboxylase exist as single proteins [PMID 8102604, 7909542, 8772169]. About This Pathway The enzyme acetyl-CoA carboxylase is one of the key enzymes in the biosynthesis of fatty acids (see superpathway of fatty acid biosynthesis initiation (E. coli)). The Escherichia coli K-12 enzyme complex is composed of two catalytic units and one carrier protein, encoded by four different genes. The catalytic units are biotin carboxylase (BC), a homodimer encoded by the accC gene, and acetyl-CoA carboxylase (ACCT), an α2β2 tetramer, encoded by the accA and accD genes. The carrier protein is the biotin carboxyl carrier protein (BCCP), a homodimer encoded by the accB gene. The BCCP monomer is biotinylated by the enzyme biotin-[acetyl-CoA-carboxylase] ligase. Following dimerization of the biotinylated monomers, biotin carboxylase (BC) catalyzes the addition of CO2 to the carrier protein dimer, forming a carboxylated-biotinylated [BCCP dimer] (carboxy-BCCP). a carboxylated-biotinylated [BCCP dimer] in turn is the substrate for ACCT, which transfers the carboxy group to acetyl-CoA, resulting in the formation of malonyl-CoA and the regeneration of biotin carboxyl carrier protein (dimer). Both biotinylation and carboxylation of the carrier protein require ATP, while the last step, transfer of the carboxy group to acetyl-CoA, does not [PMID 15749055]. The pathway has been summarized by the EC reaction 6.4.1.2, as follows: ATP + acetyl-CoA + hydrogencarbonate → malonyl-CoA + ADP + phosphate + H+
